Organism: Oceanobacillus profundus. Proteins placed by automatic annotation (unreviewed entries).

Sub-pathway: phenylpyruvate from prephenate
Step 1 of 1: prephenate dehydratase (EC 4.2.1.51). Genes: pheA (D1B32_08345, A0A417YIY8)
  prephenate + H(+) = 3-phenylpyruvate + CO2 + H2O [RHEA:21648]

Pathway: L-phenylalanine biosynthesis (amino-acid biosynthesis) in Oceanobacillus profundus.
